Organism: Phaeobacter gallaeciensis. Proteins placed by automatic annotation (unreviewed entries).

Sub-pathway: L-tryptophan from chorismate
Step 1 of 5: anthranilate synthase (EC 4.1.3.27). Genes: trpE (JL2886_00031, A0A1B0ZLE4)
  chorismate + L-glutamine = anthranilate + pyruvate + L-glutamate + H(+) [RHEA:21732]
Step 2 of 5: anthranilate phosphoribosyltransferase (EC 2.4.2.18). Genes: trpD (JL2886_00027, A0A1B0ZLG5)
  N-(5-phospho-beta-D-ribosyl)anthranilate + diphosphate = 5-phospho-alpha-D-ribose 1-diphosphate + anthranilate [RHEA:11768]
Step 3 of 5: phosphoribosylanthranilate isomerase (EC 5.3.1.24). Genes: trpF (JL2886_02637, A0A1B0ZTP1)
  N-(5-phospho-beta-D-ribosyl)anthranilate = 1-(2-carboxyphenylamino)-1-deoxy-D-ribulose 5-phosphate [RHEA:21540]
Step 4 of 5: indole-3-glycerol-phosphate synthase (EC 4.1.1.48). Genes: trpC (JL2886_00025, A0A1B0ZLD2)
  1-(2-carboxyphenylamino)-1-deoxy-D-ribulose 5-phosphate + H(+) = (1S,2R)-1-C-(indol-3-yl)glycerol 3-phosphate + CO2 + H2O [RHEA:23476]
Step 5 of 5: tryptophan synthase (EC 4.2.1.20). Genes: trpB (JL2886_02638, A0A1B0ZTK0), trpA (JL2886_02648, A0A1B0ZTK7)
  (1S,2R)-1-C-(indol-3-yl)glycerol 3-phosphate + L-serine = D-glyceraldehyde 3-phosphate + L-tryptophan + H2O [RHEA:10532]

Pathway: L-tryptophan biosynthesis (amino-acid biosynthesis) in Phaeobacter gallaeciensis.
